Glycosphingolipid biosynthesis - globo and isoglobo series - Aureococcus anophagefferens
KEGG pathway aaf00603
Organism: Aureococcus anophagefferens (Eukaryotes > Protists > Stramenopiles > Pelagophytes)
Genes are placed on KEGG's reference pathway by orthology. The organism may not use every step.
Class: Metabolism > Glycan biosynthesis and metabolism

Reactions:
* Globotriaosylceramide => Lactosylceramide. H2O + Globotriaosylceramide <=> D-Galactose + Lactosylceramide (R05961, EC 3.2.1.22). Catalysed by alpha-galactosidase: AURANDRAFT_20459, AURANDRAFT_2775, AURANDRAFT_27878, AURANDRAFT_29988, AURANDRAFT_35927.
* Globoside => Globotriaosylceramide. H2O + Globoside <=> N-Acetyl-D-galactosamine + Globotriaosylceramide (R05963, EC 3.2.1.52). Catalysed by hexosaminidase: AURANDRAFT_22021, NAG1 (AURANDRAFT_22610), NAG4 (AURANDRAFT_24518), G2 (AURANDRAFT_28648), G3 (AURANDRAFT_61037), AURANDRAFT_65096.
